Organism: Glycine max
Source: MapMan bin assignment (PLAZA 5.0)

Genes assigned to this bin (28):
- LOC100778715 (AT-hook motif nuclear-localized protein 29)
- LOC100781436 (AT-hook motif nuclear-localized protein 26)
- LOC100783443 (AT-hook motif nuclear-localized protein 23)
- LOC100788098 (AT-hook motif nuclear-localized protein 17)
- LOC100788581 (AT-hook motif nuclear-localized protein 16)
- LOC100789193 (AT-hook motif nuclear-localized protein 23)
- LOC100791954 (AT-hook motif nuclear-localized protein 15)
- LOC100792957 (AT-hook motif nuclear-localized protein 22)
- LOC100795097 (AT-hook motif nuclear-localized protein 19)
- LOC100795257 (AT-hook motif nuclear-localized protein 24)
- LOC100797639 (AT-hook motif nuclear-localized protein 19)
- LOC100798994 (AT-hook motif nuclear-localized protein 20)
- LOC100802044 (AT-hook motif nuclear-localized protein 24)
- LOC100803960 (AT-hook motif nuclear-localized protein 23-like)
- LOC100804543 (AT-hook motif nuclear-localized protein 20)
- LOC100804941 (AT-hook motif nuclear-localized protein 16)
- LOC100806014 (AT-hook motif nuclear-localized protein 28)
- LOC100807581 (AT-hook motif nuclear-localized protein 24)
- LOC100810911 (AT-hook motif nuclear-localized protein 23)
- LOC100811053 (AT-hook motif nuclear-localized protein 28)
- LOC100811243 (AT-hook motif nuclear-localized protein 15)
- LOC100814613 (AT-hook motif nuclear-localized protein 23)
- LOC100815772 (AT-hook motif nuclear-localized protein 17)
- LOC100816243 (AT-hook motif nuclear-localized protein 22)
- LOC100818680 (AT-hook motif nuclear-localized protein 23)
- LOC100819125 (AT-hook motif nuclear-localized protein 20)
- LOC102663643 (AT-hook motif nuclear-localized protein 20)
- LOC102667174 (AT-hook motif nuclear-localized protein 15)

MapMan bin: RNA biosynthesis > transcriptional regulation > AHL transcription factor superfamily > clade-A transcription factor (AHL)
Identifier: 15.5.8.1
Parent bin: RNA biosynthesis > transcriptional regulation > AHL transcription factor superfamily
